# Protein export - Candidatus Sarcina troglodytae
KEGG pathway sarj03060
Organism: Candidatus Sarcina troglodytae (Prokaryotes > Bacteria > Clostridia > Sarcina)
Genes are placed on KEGG's reference pathway by orthology. The organism may not use every step.
Class: Genetic Information Processing > Folding, sorting and degradation

The protein export is the active transport of proteins from the cytoplasm to the exterior of the cell, or to the periplasmic compartment in Gram-negative bacteria. The sec dependent pathway is the general protein export system that transports newly synthesized proteins into or across the cell membrane. The translocation channel is formed from a conserved trimeric membrane protein complex, called the Sec61/SecY complex. The twin-arginine translocation (Tat) pathway is another protein transport system that transports folded proteins in bacteria, archaea, and chloroplasts. Many Tat systems comprise three functionally different membrane proteins, TatA, TatB, and TatC, but TatA and TatE seem to have overlapping functions, with TatA having by far the more important role.

Genes:
* secY (HH195_09655): preprotein translocase subunit SecY [K03076]
* secE (HH195_09820): preprotein translocase subunit SecE [K03073]
* secG (HH195_02820): preprotein translocase subunit SecG [K03075]
* secD (HH195_07965): protein translocase subunit SecD [K03072]
* secF (HH195_07960): protein translocase subunit SecF [K03074]
* yajC (HH195_07980): preprotein translocase subunit YajC [K03210]
* yidC (HH195_11385): membrane protein insertase YidC [K03217]
* secA (HH195_01945): preprotein translocase subunit SecA [K03070; EC 7.4.2.8]
* secA (HH195_08750): preprotein translocase subunit SecA [K03070; EC 7.4.2.8]
* ffh (HH195_06855): signal recognition particle protein [K03106; EC 3.6.5.4]
* ftsY (HH195_06870): signal recognition particle-docking protein FtsY [K03110]
* lepB (HH195_01750): signal peptidase I [K03100; EC 3.4.21.89]
* lepB (HH195_05750): signal peptidase I [K03100; EC 3.4.21.89]
* HH195_00505: signal peptidase II [K03101; EC 3.4.23.36]
* HH195_02040: signal peptidase I [K13280; EC 3.4.21.89]
* HH195_02080: signal peptidase I [K13280; EC 3.4.21.89]
